# Thhalv10025927m.g targets

Organism: Eutrema salsugineum
Source: PlantRegMap
Method: promoter scan with the factor's binding motif, no further support

Genes with the motif in their promoter (122):
Thhalv10015011m.g, Thhalv10023605m.g, Thhalv10026020m.g, Thhalv10028116m.g, Thhalv10018091m.g, Thhalv10027670m.g, Thhalv10007988m.g, Thhalv10013852m.g, Thhalv10002045m.g, Thhalv10017787m.g, Thhalv10021501m.g, Thhalv10029012m.g, Thhalv10020241m.g, Thhalv10017711m.g, Thhalv10021196m.g, Thhalv10015473m.g, Thhalv10002663m.g, Thhalv10023990m.g, Thhalv10005863m.g, Thhalv10021080m.g, Thhalv10001838m.g, Thhalv10018454m.g, Thhalv10006840m.g, Thhalv10001609m.g, Thhalv10026167m.g,
Thhalv10028827m.g, Thhalv10016605m.g, Thhalv10012406m.g, Thhalv10013484m.g, Thhalv10013982m.g, Thhalv10006260m.g, Thhalv10015720m.g, Thhalv10022862m.g, Thhalv10019934m.g, Thhalv10008317m.g, Thhalv10014782m.g, Thhalv10001371m.g, Thhalv10005154m.g, Thhalv10029056m.g, Thhalv10011820m.g, Thhalv10004844m.g, Thhalv10011597m.g, Thhalv10006660m.g, Thhalv10014989m.g, Thhalv10002379m.g, Thhalv10014500m.g, Thhalv10000515m.g, Thhalv10021839m.g, Thhalv10007075m.g, Thhalv10028445m.g,
Thhalv10017655m.g, Thhalv10011553m.g, Thhalv10001831m.g, Thhalv10001400m.g, Thhalv10004935m.g, Thhalv10009303m.g, Thhalv10017864m.g, Thhalv10015782m.g, Thhalv10006291m.g, Thhalv10000367m.g, Thhalv10022689m.g, Thhalv10021446m.g, Thhalv10028216m.g, Thhalv10002984m.g, Thhalv10028108m.g, Thhalv10001685m.g, Thhalv10015427m.g, Thhalv10027191m.g, Thhalv10009997m.g, Thhalv10027505m.g, Thhalv10008492m.g, Thhalv10023550m.g, Thhalv10009567m.g, Thhalv10000687m.g, Thhalv10020548m.g,
Thhalv10026690m.g, Thhalv10006112m.g, Thhalv10021740m.g, Thhalv10014844m.g, Thhalv10003270m.g, Thhalv10018107m.g, Thhalv10004058m.g, Thhalv10005720m.g, Thhalv10002098m.g, Thhalv10008025m.g, Thhalv10002755m.g, Thhalv10029201m.g, Thhalv10022084m.g, Thhalv10026789m.g, Thhalv10005763m.g, Thhalv10012264m.g, Thhalv10000471m.g, Thhalv10017441m.g, Thhalv10016444m.g, Thhalv10011158m.g, Thhalv10005831m.g, Thhalv10009243m.g, Thhalv10012527m.g, Thhalv10023140m.g, Thhalv10013932m.g,
Thhalv10023968m.g, Thhalv10014966m.g, Thhalv10013861m.g, Thhalv10026754m.g, Thhalv10023274m.g, Thhalv10018151m.g, Thhalv10025998m.g, Thhalv10027284m.g, Thhalv10007960m.g, Thhalv10028211m.g, Thhalv10000565m.g, Thhalv10022763m.g, Thhalv10022935m.g, Thhalv10010428m.g, Thhalv10010675m.g, Thhalv10018211m.g, Thhalv10020343m.g, Thhalv10014702m.g, Thhalv10028069m.g, Thhalv10017962m.g, Thhalv10009969m.g, Thhalv10003077m.g
